MapMan bin: Protein homeostasis > ubiquitin-proteasome system > ubiquitin-fold protein conjugation > UFM conjugation > UFM-ligase E3 protein
Species: Solanum tuberosum
Database: MapMan bin assignment (PLAZA 5.0)
Identifier: 19.2.2.6.4
Parent bin: Protein homeostasis > ubiquitin-proteasome system > ubiquitin-fold protein conjugation > UFM conjugation

Genes assigned to this bin (1):
- LOC102579604 (E3 UFM1-protein ligase 1 homolog)
